L-glutamate degradation via mesaconate pathway in Sporomusa termitida

Class: Amino-acid degradation. Proteins placed by automatic annotation (unreviewed entries).

Sub-pathway: acetate and pyruvate from L-glutamate
Step 1 of 4: methylaspartate mutase (EC 5.4.99.1). Genes: glmE (SPTER_10680, A0A517DQX9), glmS_2 (SPTER_10660, A0A517DQY8)
  (2S,3S)-3-methyl-L-aspartate = L-glutamate [RHEA:12857]
Step 2 of 4: methylaspartate ammonia-lyase (EC 4.3.1.2). Genes: SPTER_10690 (A0A517DQY3)
  (2S,3S)-3-methyl-L-aspartate = mesaconate + NH4(+) [RHEA:12829]
